Cul7
Organism: Mus musculus (translated from human by orthology)
Identifier: Q8VE73
Protein name: Cullin-7

Regulation collected from pathway and interaction resources:
1. Signalling regulators without a cited paper, each activates Cul7: Cdc14b [Wang]
2. Binding partners, no direction known: Abl1 [DOMINO, SPIKE; PMID 17474147]; Fbxw8 [BioGRID, HINT, HPRD, InnateDB; PMID 23029530, 12904573, 21572988, 34478796, 35982156, 10531037]; Glmn [HINT, InnateDB; PMID 12904573, 33961781]; Megf10 [HPRD, SPIKE; PMID 12421765, 17145710]; Plxnb3 [HPRD, SPIKE; PMID 12421765, 17145710]; Rbx1 [HINT, HPRD, InnateDB; PMID 10531037, 12481031, 12904573, 33961781, 35982156]; Skp1 [HINT, HPRD, InnateDB; PMID 12904573, 33961781, 10531037]; Tp53 [BioGRID, HINT, IntAct, Lit-BM-17; PMID 17298945, 25003318, 16547496, 16875676, 17229476, 17942889, 22653443, 33961781, 34591612, 34591642, 35982156, 17332328, 23443559, 24711643, 25609649, 26186194]